MapMan bin: Protein biosynthesis > organelle machinery > mitochondrial ribosome > large ribosomal subunit proteome > component mtRPL1
Species: Lolium perenne
Database: MapMan bin assignment (PLAZA 5.0)
Identifier: 17.7.1.1.1
Parent bin: Protein biosynthesis > organelle machinery > mitochondrial ribosome > large ribosomal subunit proteome

Genes assigned to this bin (1):
- V3.Lp_chr7_0.1G9604
